# Other types of O-glycan biosynthesis - Dietzia kunjamensis
KEGG pathway dkn00514
Organism: Dietzia kunjamensis (Prokaryotes > Bacteria > Actinomycetota > Dietzia)
Genes are placed on KEGG's reference pathway by orthology. The organism may not use every step.
Class: Metabolism > Glycan biosynthesis and metabolism

Reactions
- Dolichyl phosphate D-mannose + [Protein]-L-serine <=> Dolichyl phosphate + G13027 (R07620, EC 2.4.1.109). Catalysed by dolichyl-phosphate-mannose-protein mannosyltransferase: NHB83_11160.
